One subsystem of AGORA2 Bacteroides uniformis ERR2230106, a genome-scale metabolic model of Bacteroides uniformis ERR2230106, version 2.01: 13 reactions and 12 genes.

1. ATP phosphoribosyltransferase, EC 2.4.2.17
   ATP + 5-Phospho-alpha-D-ribose 1-diphosphate → Diphosphate + 1-(5-Phosphoribosyl)-ATP  (cytosol)
   Genes: ERR2230106.contigs.RAST.CDS.3217

2. phosphoribosyl-ATP pyrophosphatase, EC 3.6.1.31
   H2O + 1-(5-Phosphoribosyl)-ATP → H+ + Diphosphate + 1-(5-Phosphoribosyl)-AMP  (cytosol)
   Genes: ERR2230106.contigs.RAST.CDS.1301 and ERR2230106.contigs.RAST.CDS.1301

3. phosphoribosyl-AMP cyclohydrolase, EC 3.5.4.19
   H2O + 1-(5-Phosphoribosyl)-AMP → 1-(5-Phosphoribosyl)-5-[(5-phosphoribosylamino)methylideneamino]imidazole-4-carboxamide  (cytosol)
   Genes: ERR2230106.contigs.RAST.CDS.1301 and ERR2230106.contigs.RAST.CDS.1301

4. 1-(5-phosphoribosyl)-5-[(5-phosphoribosylamino)methylideneamino)imidazole-4-carboxamide isomerase, EC 5.3.1.16
   1-(5-Phosphoribosyl)-5-[(5-phosphoribosylamino)methylideneamino]imidazole-4-carboxamide ⇌ 5-[(5-phospho-1-deoxyribulos-1-ylamino)methylideneamino]-1-(5-phosphoribosyl)imidazole-4-carboxamide  (cytosol)
   Genes: ERR2230106.contigs.RAST.CDS.1299

5. Imidazole-glycerol-3-phosphate synthase, EC 2.4.2.-
   L-glutamine + 5-[(5-phospho-1-deoxyribulos-1-ylamino)methylideneamino]-1-(5-phosphoribosyl)imidazole-4-carboxamide → 5-Amino-1-(5-Phospho-D-ribosyl)imidazole-4-carboxamide + D-erythro-1-(Imidazol-4-yl)glycerol 3-phosphate + L-glutamate + H+  (cytosol)
   Genes: ERR2230106.contigs.RAST.CDS.1298 and ERR2230106.contigs.RAST.CDS.1300

6. imidazoleglycerol-phosphate dehydratase, EC 4.2.1.19
   D-erythro-1-(Imidazol-4-yl)glycerol 3-phosphate → H2O + 3-(Imidazol-4-yl)-2-oxopropyl phosphate  (cytosol)
   Genes: ERR2230106.contigs.RAST.CDS.3214

7. Histidinol-phosphate aminotransferase (EC 2.6.1.9)
   2-Oxoglutarate + L-Histidinol phosphate ⇌ L-glutamate + 3-(Imidazol-4-yl)-2-oxopropyl phosphate  (cytosol)
   Genes: ERR2230106.contigs.RAST.CDS.3215 and ERR2230106.contigs.RAST.CDS.3726

8. histidinol-phosphatase, EC 3.1.3.15
   H2O + L-Histidinol phosphate → L-Histidinol + phosphate  (cytosol)
   Genes: ERR2230106.contigs.RAST.CDS.3214

9. L-histidinol:NAD+ oxidoreductase
   L-Histidinol + NAD+ ⇌ H+ + L-Histidinal + NADH  (cytosol)
   Genes: ERR2230106.contigs.RAST.CDS.3216

10. L-histidinal:NAD+ oxidoreductase
   H2O + L-Histidinal + NAD+ → 2 H+ + L-histidine + NADH  (cytosol)
   Genes: ERR2230106.contigs.RAST.CDS.3216

11. Histidase, EC 4.3.1.3
   L-histidine → Ammonium + Urocanate  (cytosol)
   Genes: ERR2230106.contigs.RAST.CDS.434

12. Urocanase, EC 4.2.1.49
   H2O + Urocanate → 4-Imidazolone-5-propanoate  (cytosol)
   Genes: ERR2230106.contigs.RAST.CDS.430

13. Imidazolonepropionase, EC 3.5.2.7
   4-Imidazolone-5-propanoate + H2O → N-Formimidoyl-L-glutamate + H+  (cytosol)
   Genes: ERR2230106.contigs.RAST.CDS.432

Genes: ERR2230106.contigs.RAST.CDS.3217, ERR2230106.contigs.RAST.CDS.434, ERR2230106.contigs.RAST.CDS.3216, ERR2230106.contigs.RAST.CDS.3214, ERR2230106.contigs.RAST.CDS.3215, ERR2230106.contigs.RAST.CDS.3726, ERR2230106.contigs.RAST.CDS.1298, ERR2230106.contigs.RAST.CDS.1300, ERR2230106.contigs.RAST.CDS.432, ERR2230106.contigs.RAST.CDS.1301, ERR2230106.contigs.RAST.CDS.1299, ERR2230106.contigs.RAST.CDS.430

Subsystem: Histidine metabolism